Phytohormone action > strigolactone > perception and signal transduction
Zea mays, MapMan bin assignment (PLAZA 5.0)

Identifier: 11.9.2
Parent bin: Phytohormone action > strigolactone
Child terms with annotated genes: Phytohormone action > strigolactone > perception and signal transduction > receptor protein (D14) (2); Phytohormone action > strigolactone > perception and signal transduction > signal transducer (MAX2) (2); Phytohormone action > strigolactone > perception and signal transduction > signal modulator (SMXL) (9); Phytohormone action > strigolactone > perception and signal transduction > signal transducer (KUF1) (1)

Phytohormone action > strigolactone > perception and signal transduction > receptor protein (D14) (2):
LOC103639460, LOC100284268

Phytohormone action > strigolactone > perception and signal transduction > signal transducer (MAX2) (2):
LOC103631147 Zm00001eb376660

Phytohormone action > strigolactone > perception and signal transduction > signal modulator (SMXL) (9):
- LOC103646632 (protein SMAX1-LIKE 4)
- LOC103653403 (Protein SUPPRESSOR OF MAX2 1)
- LOC100272383 (Protein SMAX1-LIKE 3)
- Zm00001eb272900
- LOC100273545 (Protein SMAX1-LIKE 3)
- LOC103641545 (Protein SMAX1-LIKE 4)
- LOC103654382 (Protein SMAX1-LIKE 3)
- LOC100384662 (uncharacterized LOC100384662)
- LOC103646487 (uncharacterized LOC103646487)

Phytohormone action > strigolactone > perception and signal transduction > signal transducer (KUF1) (1):
- LOC100275515 (uncharacterized LOC100275515)
